Organism: Roseitalea porphyridii MA7-20, genome GCF_004331955.1 (Alphaproteobacteria); 1 of 7 orthologous groups of one pathway present.

- DotG, Type IVB secretion/DNA transfer system protein DotG/IcmE, contains pentapeptide repeats (COG1357): E0E05_RS08895 (WP_131616383.1, 104 aa)
Not found in this genome: DotC (COG6034), DotD (COG6035), DotE (COG6036), DotF (COG6037), DotH (COG6038), DotN (COG6039)

Pathway or system: Type IVB secretion/DNA transfer system.
